Acylcarnitine Tetradeca-2,5,8-trienoylcarnitine (SMP0124194, PW125650)

Organism: Homo sapiens
Category: Metabolite Pathway / Metabolic

Description:
Tetradeca-2,5,8-trienoylcarnitine is an acylcarnitine. The general role of acylcarnitines is to transport acyl-groups, organic acids and fatty acids, from the cytoplasm into the mitochondria so that they can be broken down to produce energy. As part of this process, tetradeca-2,5,8-trienoic acid is first transported into the cell via the long-chain fatty acid transport protein 1 (FATP1). Once inside the cell it undergoes a reaction to form an acyl-CoA derivative called tetradeca-2,5,8-trienoyl-CoA. This reaction is facilitated by the long-chain fatty-acid CoA ligase 1 protein, which adds a CoA moiety to appropriate acyl groups. Many acyl-CoA groups will then further react with other zwitterionic compounds such as carnitine (to form acylcarnitines) and amino acids (to form acyl amides). The carnitine needed to form acylcarnitines inside the cell is transported into the cell by the organic cation/carnitine transporter 2. In forming an acylcarnitine derivative, tetradeca-2,5,8-trienoyl-CoA reacts with L-carnitine to form tetradeca-2,5,8-trienoylcarnitine. This reaction is catalyzed by carnitine O-palmitoyltransferase. This enzyme resides in the mitochondrial outer membrane. While this reaction takes place, the tetradeca-2,5,8-trienoylcarnitine is moved into the mitochondrial intermembrane space. Following the reaction, the newly synthesized acylcarnitine is transported into the mitochondrial matrix by a mitochondrial carnitine/acylcarnitine carrier protein found in the mitochondrial inner membrane. Once in the matrix, tetradeca-2,5,8-trienoylcarnitine can react with the carnitine O-palmitoyltransferase 2 enzyme found in the mitochondrial inner membrane to once again form tetradeca-2,5,8-trienoyl-CoA and L-carnitine. Tetradeca-2,5,8-trienoyl-CoA then enters into the mitochondrial beta-oxidation pathway to form aceytl-CoA. Acetyl-CoA can go on to enter the TCA cycle, or it can react with L-carnitine to form L-acetylcarnitine in a reaction catalyzed by Carnitine O-acetyltransferase. This reaction can occur in both directions, and L-acetylcarnitine and CoA can react to form acetyl-CoA and L-carnitine in certain circumstances. Finally, acetyl-CoA in the cytosol can be catalyzed by acetyl-CoA carboxylase 1 to form malonyl-CoA, which inhibits the action of carnitine O-palmitoyltransferase 1, thereby preventing tetradeca-2,5,8-trienoylcarnitine from forming and thereby preventing it from being transported into the mitochondria.

Reactions among these elements:
1. Malonyl-CoA => Acetyl-CoA + Carbon dioxide; enzyme: Malonyl-CoA decarboxylase, mitochondrial (MLYCD)
2. Acetyl-CoA + L-Carnitine <=> L-Acetylcarnitine + Coenzyme A; enzyme: Carnitine O-acetyltransferase (CRAT)
3. L-Acetylcarnitine + L-Carnitine => Acetyl-CoA + Coenzyme A; enzyme: Carnitine O-acetyltransferase (CRAT)
4. Acetyl-CoA => Malonyl-CoA; enzyme: Acetyl-CoA carboxylase 1 (ACACA)

Proteins:
Carnitine O-palmitoyltransferase 1, liver isoform (CPT1A, P50416); Long-chain fatty acid transport protein 1 (SLC27A1, Q6PCB7); Mitochondrial carnitine/acylcarnitine carrier protein (SLC25A20, O43772); Long-chain-fatty-acid--CoA ligase 1 (ACSL1, P33121); Acetyl-CoA carboxylase 1 (ACACA, Q13085); Malonyl-CoA decarboxylase, mitochondrial (MLYCD, O95822); Carnitine O-palmitoyltransferase 2, mitochondrial (CPT2, P23786); Carnitine O-acetyltransferase (CRAT, P43155); Transporter

Genes in the diagram:
SLC22A5

Compounds and other labels in the diagram:
Acetyl-CoA; Adenosine monophosphate; Adenosine triphosphate; Biotin; Carbon dioxide; Coenzyme A; Fatty Acids; L-Acetylcarnitine; L-Carnitine; Magnesium; Malonyl-CoA; Manganese; Pyrophosphate

References:
PMID 1607358, PMID 8584017, PMID 14702039, PMID 12189492, PMID 7892212